MapMan bin: RNA processing > RNA modification > tRNA maturation > tRNA methylation
Species: Zea mays
Database: MapMan bin assignment (MapMan store resource 537)
Identifier: 16.2.4.12
Parent bin: RNA processing > RNA modification > tRNA maturation
Child terms with annotated genes: RNA processing > RNA modification > tRNA maturation > tRNA methylation > TRM6-TRM61 tRNA adenine-methyltransferase complex (3); RNA processing > RNA modification > tRNA maturation > tRNA methylation > tRNA guanine-methyltransferase (TRM5) (2); RNA processing > RNA modification > tRNA maturation > tRNA methylation > tRNA guanine-methyltransferase (TRM10) (3); RNA processing > RNA modification > tRNA maturation > tRNA methylation > tRNA adenine-methyltransferase (TRM13) (1); RNA processing > RNA modification > tRNA maturation > tRNA methylation > tRNA cytidine-methyltransferase (TRM140) (1); RNA processing > RNA modification > tRNA maturation > tRNA methylation > TRM7-TRM732/TRM734 tRNA cytidine/guanine-methyltransferase complex (3); RNA processing > RNA modification > tRNA maturation > tRNA methylation > TRM8-TRM82 tRNA guanine-methyltransferase complex (2); RNA processing > RNA modification > tRNA maturation > tRNA methylation > TRM9-TRM112 tRNA uridine-methyltransferase complex (2); RNA processing > RNA modification > tRNA maturation > tRNA methylation > TRM11-TRM112 tRNA guanine-methyltransferase complex (2); RNA processing > RNA modification > tRNA maturation > tRNA methylation > tRNA guanine-methyltransferase (TRM1) (4); RNA processing > RNA modification > tRNA maturation > tRNA methylation > tRNA uridine-methyltransferase (TRM2) (3); RNA processing > RNA modification > tRNA maturation > tRNA methylation > tRNA guanine-methyltransferase (TRM3) (1); RNA processing > RNA modification > tRNA maturation > tRNA methylation > tRNA cytidine-methyltransferase (TRM4) (2)

RNA processing > RNA modification > tRNA maturation > tRNA methylation > TRM6-TRM61 tRNA adenine-methyltransferase complex (3):
- LOC100273802 (tRNA methyltransferase catalytic subunit TRM61)
- LOC103650815 (tRNA (adenine(58)-N(1))-methyltransferase non-catalytic subunit trm6)
- Zm00001d011952

RNA processing > RNA modification > tRNA maturation > tRNA methylation > tRNA guanine-methyltransferase (TRM5) (2):
LOC100274674 LOC100273034

RNA processing > RNA modification > tRNA maturation > tRNA methylation > tRNA guanine-methyltransferase (TRM10) (3):
Zm00001d035292, LOC100383580, LOC103645932

RNA processing > RNA modification > tRNA maturation > tRNA methylation > tRNA adenine-methyltransferase (TRM13) (1):
- LOC100272611 (methyltransferase)

RNA processing > RNA modification > tRNA maturation > tRNA methylation > tRNA cytidine-methyltransferase (TRM140) (1):
LOC100272349

RNA processing > RNA modification > tRNA maturation > tRNA methylation > TRM7-TRM732/TRM734 tRNA cytidine/guanine-methyltransferase complex (3):
LOC100285845, LOC103639610, LOC103641217

RNA processing > RNA modification > tRNA maturation > tRNA methylation > TRM8-TRM82 tRNA guanine-methyltransferase complex (2):
LOC100273070, LOC100280508

RNA processing > RNA modification > tRNA maturation > tRNA methylation > TRM9-TRM112 tRNA uridine-methyltransferase complex (2):
LOC100217212, LOC103627749

RNA processing > RNA modification > tRNA maturation > tRNA methylation > TRM11-TRM112 tRNA guanine-methyltransferase complex (2):
- LOC100217212 (Multifunctional methyltransferase subunit TRM112-like protein)
- LOC100280406 (uncharacterized LOC100280406)

RNA processing > RNA modification > tRNA maturation > tRNA methylation > tRNA guanine-methyltransferase (TRM1) (4):
LOC100274276 LOC100275038 LOC100276957 LOC100382564

RNA processing > RNA modification > tRNA maturation > tRNA methylation > tRNA uridine-methyltransferase (TRM2) (3):
LOC100275594, LOC103641439, LOC103646885

RNA processing > RNA modification > tRNA maturation > tRNA methylation > tRNA guanine-methyltransferase (TRM3) (1):
LOC100278565

RNA processing > RNA modification > tRNA maturation > tRNA methylation > tRNA cytidine-methyltransferase (TRM4) (2):
LOC100272508 LOC103641349
